Pathway: ataxia telangiectasia-mutated (ATM) signaling pathway
Species: Chlorocebus sabaeus
Database: Rat Genome Database Pathway Ontology annotations
Description: The ataxia telangiectasia-mutated (ATM) serine/threonine kinase mediated signaling plays a major role in the response to DNA double strand breaks (DSB). Following lesion sensing by the MRN complex, ATM gets activated. Active ATM phosphorylates itself and targets resulting in triggering of  DNA repair, cell cycle checkpoint and signaling pathways. While ATM signaling is best documented for its role in DSB responses, evidence accumulates that it functions in a range of other, DNA damage unrelated, responses.
Identifier: PW:0001361
Synonyms: ATM signaling pathway
Parent terms: is a serine/threonine-specific kinase mediated signaling pathway; part of DNA damage response pathway
Evidence codes: ISO sequence orthology

Genes annotated directly (39):
- ATM (ATM serine/threonine kinase): ISO PMID:21533982
- BAZ1B (bromodomain adjacent to zinc finger domain 1B): ISO PMID:24002223
- BRCA1 (BRCA1 DNA repair associated): ISO PMID:24326623
- BRCC3 (BRCA1/BRCA2-containing complex subunit 3): ISO PMID:24002223
- EYA1 (EYA transcriptional coactivator and phosphatase 1): ISO PMID:24002223
- EYA3 (EYA transcriptional coactivator and phosphatase 3): ISO PMID:24002223
- H2AX (H2A.X variant histone): ISO PMID:21533982
- KAT5 (lysine acetyltransferase 5): ISO PMID:21533982
- KDM4A (lysine demethylase 4A): ISO PMID:24002223
- L3MBTL1 (L3MBTL histone methyl-lysine binding protein 1): ISO PMID:24002223
- MDC1 (mediator of DNA damage checkpoint 1): ISO PMID:21533982
- MRE11 (MRE11 double strand break repair nuclease): ISO PMID:21533982
- NBN (nibrin): ISO PMID:21533982
- OTUB1 (OTU deubiquitinase, ubiquitin aldehyde binding 1): ISO PMID:24002223
- PIAS1 (protein inhibitor of activated STAT 1): ISO PMID:24002223
- PIAS4 (protein inhibitor of activated STAT 4): ISO PMID:24002223
- PPM1D (protein phosphatase, Mg2+/Mn2+ dependent 1D): ISO PMID:21533982
- PPP2CA (protein phosphatase 2 catalytic subunit alpha): ISO PMID:21533982
- PPP4C (protein phosphatase 4 catalytic subunit): ISO PMID:24002223
- PPP5C (protein phosphatase 5 catalytic subunit): ISO PMID:21533982
- PPP6C (protein phosphatase 6 catalytic subunit): ISO PMID:24002223
- PSMD14 (proteasome 26S subunit, non-ATPase 14): ISO PMID:24002223
- PWWP3A (PWWP domain containing 3A, DNA repair factor): ISO PMID:24326623
- RAD50 (RAD50 double strand break repair protein): ISO PMID:21533982
- RBBP8 (RB binding protein 8, endonuclease): ISO PMID:24326623
- RIF1 (replication timing regulatory factor 1): ISO PMID:24326623
- RNF168 (ring finger protein 168): ISO PMID:21533982
- RNF20 (ring finger protein 20): ISO PMID:23532176
- RNF4 (ring finger protein 4): ISO PMID:24002223
- RNF40 (ring finger protein 40): ISO PMID:23532176
- RNF8 (ring finger protein 8): ISO PMID:21533982
- TP53BP1 (tumor protein p53 binding protein 1): ISO PMID:24326623
- TRIP12 (thyroid hormone receptor interactor 12): ISO PMID:24002223
- UBE2N (ubiquitin conjugating enzyme E2 N): ISO PMID:21533982
- UBR5 (ubiquitin protein ligase E3 component n-recognin 5): ISO PMID:24002223
- USP16 (ubiquitin specific peptidase 16): ISO PMID:24002223
- USP3 (ubiquitin specific peptidase 3): ISO PMID:24002223
- USP44 (ubiquitin specific peptidase 44): ISO PMID:24002223
- VCP (valosin containing protein): ISO PMID:24002223
